Pathway: Novobiocin biosynthesis - Tateyamaria omphalii
KEGG pathway tom00401
Organism: Tateyamaria omphalii (Prokaryotes > Bacteria > Alphaproteobacteria > Tateyamaria)
Derived from the reference map by orthology, which does not show that the pathway is active here.
Class: Metabolism > Biosynthesis of other secondary metabolites

Reactions
L-Tyrosine <=> 3-(4-Hydroxyphenyl)pyruvate. L-Tyrosine + 2-Oxoglutarate <=> 3-(4-Hydroxyphenyl)pyruvate + L-Glutamate (R00734, EC 2.6.1.1, 2.6.1.9). Catalysed by aspartate aminotransferase: BWR18_04390; aspartate aminotransferase: BWR18_14940; histidinol-phosphate aminotransferase: BWR18_09875, BWR18_11695.
Prephenate => 3-(4-Hydroxyphenyl)pyruvate. Prephenate + NAD+ <=> 3-(4-Hydroxyphenyl)pyruvate + CO2 + NADH + H+ (R01728, EC 1.3.1.12). Catalysed by cyclohexadieny/prephenate dehydrogenase: BWR18_11690.
